Glutathione biosynthesis in Tetracentron sinense

Class: Sulfur metabolism. Proteins placed by automatic annotation (unreviewed entries).

Other members. Genes: HHK36_027734 (A0A834YIK2), HHK36_026644 (A0A835D2D0)
